MapMan bin: 3 > 1 > 4 > 4
Species: Solanum tuberosum
Database: MapMan bin assignment (Mercator4 v7, UniTato)
Identifier: 3.1.4.4
Parent bin: Carbohydrate metabolism > sucrose metabolism > degradation

Genes assigned to this bin (5):
Soltu.DM.02G026790 Soltu.DM.03G016430 Soltu.DM.06G028540 Soltu.DM.10G006860 Soltu.DM.11G016260
